1,2-propanediol degradation in Moritella yayanosii

Class: Polyol metabolism. Proteins placed by automatic annotation (unreviewed entries).

Other members. Genes: MORIYA_2254 (A0A330LQL4)
